Glycine cleavage in Azospira oryzae PS

Genome GCF_000236665.1 (Betaproteobacteria); 5 of 5 orthologous groups present.

- GcvP1, Glycine cleavage system protein P (pyridoxal-binding), N-terminal domain (COG0403; EC 1.4.4.2): DSUI_RS13400 (WP_014237765.1, 966 aa)
  N(6)-[(R)-lipoyl]-L-lysyl-[glycine-cleavage complex H protein] + glycine + H(+) = N(6)-[(R)-S(8)-aminomethyldihydrolipoyl]-L-lysyl-[glycine-cleavage complex H protein] + CO2
- GcvP2, Glycine cleavage system protein P (pyridoxal-binding), C-terminal domain (COG1003; EC 1.4.4.2): DSUI_RS13400 (WP_014237765.1, 966 aa)
  N(6)-[(R)-lipoyl]-L-lysyl-[glycine-cleavage complex H protein] + glycine + H(+) = N(6)-[(R)-S(8)-aminomethyldihydrolipoyl]-L-lysyl-[glycine-cleavage complex H protein] + CO2
- GcvT, Glycine cleavage system protein T (aminomethyltransferase) (COG0404; EC 2.1.2.10): DSUI_RS13390 (WP_014237763.1, 363 aa)
  N(6)-[(R)-S(8)-aminomethyldihydrolipoyl]-L-lysyl-[protein] + (6S)-5,6,7,8-tetrahydrofolate = N(6)-[(R)-dihydrolipoyl]-L-lysyl-[protein] + (6R)-5,10-methylene-5,6,7,8-tetrahydrofolate + NH4(+)
- GcvH, Glycine cleavage system protein H (lipoate-binding) (COG0509): DSUI_RS13395 (WP_014237764.1, 128 aa)
- Lpd, Dihydrolipoyl dehydrogenase (COG1249; EC 1.8.1.4): DSUI_RS07680 (WP_014236664.1, 581 aa), DSUI_RS10810 (WP_014237276.1, 474 aa), DSUI_RS12170 (WP_000136268.1, 548 aa)
  N(6)-[(R)-dihydrolipoyl]-L-lysyl-[protein] + NAD(+) = N(6)-[(R)-lipoyl]-L-lysyl-[protein] + NADH + H(+)
